Organism: Pseudolactococcus hodotermopsidis. Proteins placed by automatic annotation (unreviewed entries).

Other members. Genes: rfbD (Hs30E_09740, A0A6A0BCI8)

Pathway: dTDP-L-rhamnose biosynthesis (carbohydrate biosynthesis) in Pseudolactococcus hodotermopsidis.
